# Styrene degradation - Helicobacter ailurogastricus
KEGG pathway hail00643
Organism: Helicobacter ailurogastricus (Prokaryotes > Bacteria > Campylobacterota > Helicobacter)
Projected from a reference pathway through KEGG orthologs, so not all of it need apply to this organism.
Class: Metabolism > Xenobiotics biodegradation and metabolism

[Reactions]
* Acrylamide => Acrylic acid. Acrylic acid + Ammonia <=> Acrylamide + H2O (R05551, EC 3.5.1.4). Catalysed by amidase: amiE (ASB7_11480).
* 2-Phenylacetamide => Phenylacetic acid. 2-Phenylacetamide + H2O <=> Phenylacetic acid + Ammonia (R02540, EC 3.5.1.4). Catalysed by amidase: amiE.
